Organism: Marinobacter nanhaiticus D15-8W. Proteins placed by automatic annotation (unreviewed entries).

Sub-pathway: 2-amino-4-hydroxy-6-hydroxymethyl-7,8-dihydropteridine diphosphate from 7,8-dihydroneopterin triphosphate
Step 3 of 4: dihydroneopterin aldolase (EC 4.1.2.25); 7,8-dihydroneopterin epimerase (EC 5.1.99.8). Genes: J057_04431 (N6WU47)
  7,8-dihydroneopterin = 6-hydroxymethyl-7,8-dihydropterin + glycolaldehyde [RHEA:10540]
  7,8-dihydroneopterin = 7,8-dihydromonapterin [RHEA:45328]

Sub-pathway: 7,8-dihydrofolate from 2-amino-4-hydroxy-6-hydroxymethyl-7,8-dihydropteridine diphosphate and 4-aminobenzoate
Step 1 of 2: dihydropteroate synthase (EC 2.5.1.15). Genes: folP (J057_12306, N6WX02)
  (7,8-dihydropterin-6-yl)methyl diphosphate + 4-aminobenzoate = 7,8-dihydropteroate + diphosphate [RHEA:19949]
Step 2 of 2: tetrahydrofolate synthase (EC 6.3.2.17); dihydrofolate synthase (EC 6.3.2.12). Genes: J057_22520 (N6WRR7)
  (6S)-5,6,7,8-tetrahydrofolyl-(gamma-L-Glu)(n) + L-glutamate + ATP = (6S)-5,6,7,8-tetrahydrofolyl-(gamma-L-Glu)(n+1) + ADP + phosphate + H(+) [RHEA:10580]
  7,8-dihydropteroate + L-glutamate + ATP = 7,8-dihydrofolate + ADP + phosphate + H(+) [RHEA:23584]
  (6R)-5,10-methylenetetrahydrofolyl-(gamma-L-Glu)(n) + L-glutamate + ATP = (6R)-5,10-methylenetetrahydrofolyl-(gamma-L-Glu)(n+1) + ADP + phosphate + H(+) [RHEA:51912]
  10-formyltetrahydrofolyl-(gamma-L-Glu)(n) + L-glutamate + ATP = 10-formyltetrahydrofolyl-(gamma-L-Glu)(n+1) + ADP + phosphate + H(+) [RHEA:51904]

Sub-pathway: 5,6,7,8-tetrahydrofolate from 7,8-dihydrofolate
Step 1 of 1: dihydrofolate reductase (EC 1.5.1.3). Genes: J057_04000 (N6X6U0)
  (6S)-5,6,7,8-tetrahydrofolate + NADP(+) = 7,8-dihydrofolate + NADPH + H(+) [RHEA:15009]

Not placed at a step:
Other members. Genes: folK (J057_04426, N6WSQ6), folK (J057_04406, N6WU40)

Pathway: tetrahydrofolate biosynthesis (cofactor biosynthesis) in Marinobacter nanhaiticus D15-8W.
